# Biotin metabolism - Poseidonibacter parvus
KEGG pathway alp00780
Organism: Poseidonibacter parvus (Prokaryotes > Bacteria > Campylobacterota > Poseidonibacter)
Derived from the reference map by orthology, which does not show that the pathway is active here.
Class: Metabolism > Metabolism of cofactors and vitamins

[Biotin biosynthesis, pimeloyl-ACP/CoA => biotin (module M00123, complete in this genome)]
Step 1: Pimeloyl-[acyl-carrier protein] => 8-Amino-7-oxononanoate. Pimeloyl-[acyl-carrier protein] + L-Alanine <=> 8-Amino-7-oxononanoate + Acyl-carrier protein + CO2 (R10124, EC 2.3.1.47). Catalysed by 8-amino-7-oxononanoate synthase: LPB137_12400.
Step 2: New starting compound: Pimeloyl-CoA => 8-Amino-7-oxononanoate. Pimeloyl-CoA + L-Alanine <=> 8-Amino-7-oxononanoate + CoA + CO2 (R03210, EC 2.3.1.47). Catalysed by 8-amino-7-oxononanoate synthase: LPB137_12400.
Step 3: 8-Amino-7-oxononanoate => 7,8-Diaminononanoate. S-Adenosyl-L-methionine + 8-Amino-7-oxononanoate <=> S-Adenosyl-4-methylthio-2-oxobutanoate + 7,8-Diaminononanoate (R03231, EC 2.6.1.62). Catalysed by adenosylmethionine---8-amino-7-oxononanoate aminotransferase: LPB137_10730.
Step 4: 7,8-Diaminononanoate => Dethiobiotin. ATP + 7,8-Diaminononanoate + CO2 <=> ADP + Orthophosphate + Dethiobiotin (R03182, EC 6.3.3.3). Catalysed by dethiobiotin synthetase: LPB137_11150.
Step 5: Dethiobiotin => Biotin. Dethiobiotin + Sulfur donor + 2 S-Adenosyl-L-methionine + 2 e- + 2 H+ <=> Biotin + 2 L-Methionine + 2 5'-Deoxyadenosine (R01078, EC 2.8.1.6). Catalysed by biotin synthase: LPB137_13315.

[Pimeloyl-ACP biosynthesis, BioC-BioH pathway, malonyl-ACP => pimeloyl-ACP (module M00572, partly present)]
Step 1: Malonyl-[acyl-carrier protein] => Malonyl-[acp] methyl ester. S-Adenosyl-L-methionine + Malonyl-[acyl-carrier protein] <=> S-Adenosyl-L-homocysteine + Malonyl-[acp] methyl ester (R09543, EC 2.1.1.197). Catalysed by malonyl-CoA O-methyltransferase: LPB137_13695.
Step 2: Malonyl-[acp] methyl ester => 3-Ketoglutaryl-[acp] methyl ester. Malonyl-[acp] methyl ester + Malonyl-[acyl-carrier protein] <=> 3-Ketoglutaryl-[acp] methyl ester + CO2 + Acyl-carrier protein (R10115, EC 2.3.1.179). Catalysed by 3-oxoacyl-[acyl-carrier-protein] synthase II: LPB137_01980.
Step 3: 3-Ketoglutaryl-[acp] methyl ester => 3-Hydroxyglutaryl-[acp] methyl ester. 3-Ketoglutaryl-[acp] methyl ester + NADPH + H+ <=> 3-Hydroxyglutaryl-[acp] methyl ester + NADP+ (R10116, EC 1.1.1.100). Catalysed by 3-oxoacyl-[acyl-carrier protein] reductase: LPB137_01990.
Step 4: 3-Hydroxyglutaryl-[acp] methyl ester => Enoylglutaryl-[acp] methyl ester. 3-Hydroxyglutaryl-[acp] methyl ester <=> Enoylglutaryl-[acp] methyl ester + H2O (R10117, EC 4.2.1.59). Catalysed by 3-hydroxyacyl-[acyl-carrier-protein] dehydratase: LPB137_13525.
Step 5: Enoylglutaryl-[acp] methyl ester => Glutaryl-[acp] methyl ester. Enoylglutaryl-[acp] methyl ester + NADPH + H+ <=> Glutaryl-[acp] methyl ester + NADP+ (R10118, EC 1.3.1.10). Catalysed by enoyl-[acyl-carrier protein] reductase I: LPB137_01640.
Step 6: Glutaryl-[acp] methyl ester => 3-Ketopimeloyl-[acp] methyl ester. Glutaryl-[acp] methyl ester + Malonyl-[acyl-carrier protein] <=> 3-Ketopimeloyl-[acp] methyl ester + CO2 + Acyl-carrier protein (R10119, EC 2.3.1.179). Catalysed by 3-oxoacyl-[acyl-carrier-protein] synthase II: LPB137_01980.
Step 7: 3-Ketopimeloyl-[acp] methyl ester => 3-Hydroxypimeloyl-[acp] methyl ester. 3-Ketopimeloyl-[acp] methyl ester + NADPH + H+ <=> 3-Hydroxypimeloyl-[acp] methyl ester + NADP+ (R10120, EC 1.1.1.100). Catalysed by 3-oxoacyl-[acyl-carrier protein] reductase: LPB137_01990.
Step 8: 3-Hydroxypimeloyl-[acp] methyl ester => Enoylpimeloyl-[acp] methyl ester. 3-Hydroxypimeloyl-[acp] methyl ester <=> Enoylpimeloyl-[acp] methyl ester + H2O (R10121, EC 4.2.1.59). Catalysed by 3-hydroxyacyl-[acyl-carrier-protein] dehydratase: LPB137_13525.
Step 9: Enoylpimeloyl-[acp] methyl ester => Pimeloyl-[acyl-carrier protein] methyl ester. Enoylpimeloyl-[acp] methyl ester + NADPH + H+ <=> Pimeloyl-[acyl-carrier protein] methyl ester + NADP+ (R10122, EC 1.3.1.10). Catalysed by enoyl-[acyl-carrier protein] reductase I: LPB137_01640.
Step 10: Pimeloyl-[acyl-carrier protein] methyl ester => Pimeloyl-[acyl-carrier protein]. Reaction R09725. No gene is listed for this step.

[Further reactions]
  8-Amino-7-(carboxyamino)nonanoate => Dethiobiotin. 8-Amino-7-(carboxyamino)nonanoate + ATP <=> Dethiobiotin + ADP + Orthophosphate (R12934, EC 6.3.3.3). Catalysed by dethiobiotin synthetase: LPB137_11150.
  Biotin => Biotinyl-5'-AMP. ATP + Biotin <=> Diphosphate + Biotinyl-5'-AMP (R01074, EC 6.3.4.15). Catalysed by BirA family transcriptional regulator, biotin operon repressor / biotin---[acetyl-CoA-carboxylase] ligase: LPB137_10565.
  Biotinyl-5'-AMP => Holo-[carboxylase]. Biotinyl-5'-AMP + Apo-[carboxylase] <=> AMP + Holo-[carboxylase] (R05145, EC 6.3.4.15). Catalysed by BirA family transcriptional regulator, biotin operon repressor / biotin---[acetyl-CoA-carboxylase] ligase: LPB137_10565.

[Modules complete in this genome]
  Biotin biosynthesis, pimeloyl-ACP/CoA => biotin (M00123)
